EMBL GEMs Thorsellia anophelis DSM 18579: Alternate Carbon Metabolism
Organism: Thorsellia anophelis DSM 18579
87 reactions and 66 genes.
The model file names no subsystems; reactions are grouped by the subsystem or pathway that their identifiers have in BiGG, VMH, KEGG or MetaCyc, so a group may be only a fragment of its pathway.

1. Arabinose-5-phosphate isomerase, EC 5.3.1.13
   D-Ribulose 5-phosphate ⇌ D-Arabinose 5-phosphate  (cytosol)
   Genes: WP_093318054.1

2. Alpha-amylase
   1,4-alpha-D-glucan → Maltohexaose  (cytosol)

3. Amylomaltase (maltohexaose), EC 2.4.1.25
   Maltose + Maltohexaose → D-Glucose + Maltoheptaose  (cytosol)
   Genes: WP_093319152.1

4. Maltodextrin glucosidase (maltoheptaose), EC 3.2.1.20
   H2O + Maltoheptaose → D-Glucose + Maltohexaose  (cytosol)
   Genes: WP_093318486.1

5. Maltodextrin glucosidase (maltohexaose), EC 3.2.1.20
   H2O + Maltohexaose → D-Glucose + Maltopentaose  (cytosol)
   Genes: WP_093318486.1

6. Amylomaltase (maltopentaose), EC 2.4.1.25
   Maltose + Maltopentaose → D-Glucose + Maltohexaose  (cytosol)
   Genes: WP_093319152.1

7. Maltodextrin phosphorylase (maltohexaose), EC 2.4.1.1
   Maltohexaose + Phosphate ⇌ D-Glucose 1-phosphate + Maltopentaose  (cytosol)
   Genes: WP_093319149.1

8. Maltodextrin phosphorylase (maltopentaose), EC 2.4.1.1
   Maltopentaose + Phosphate ⇌ D-Glucose 1-phosphate + Maltotetraose  (cytosol)
   Genes: WP_093319149.1

9. Maltodextrin phosphorylase (maltoheptaose), EC 2.4.1.1
   Maltoheptaose + Phosphate ⇌ D-Glucose 1-phosphate + Maltohexaose  (cytosol)
   Genes: WP_093319149.1

10. Phosphoglucomutase, EC 5.4.2.5
   D-Glucose 1-phosphate ⇌ D-Glucose 6-phosphate  (cytosol)
   Genes: WP_093318194.1 or WP_093321446.1

11. Amylomaltase (maltotetraose), EC 2.4.1.25
   Maltose + Maltotetraose → D-Glucose + Maltopentaose  (cytosol)
   Genes: WP_093319152.1

12. Maltodextrin glucosidase (maltopentaose), EC 3.2.1.74
   H2O + Maltopentaose → D-Glucose + Maltotetraose  (cytosol)
   Genes: WP_093318486.1

13. Maltodextrin glucosidase (maltotetraose)
   H2O + Maltotetraose → D-Glucose + Maltotriose  (cytosol)
   Genes: WP_093318486.1

14. Amylomaltase (maltotriose), EC 2.4.1.25
   Maltose + Maltotriose → D-Glucose + Maltotetraose  (cytosol)
   Genes: WP_093319152.1

15. Maltodextrin glucosidase (maltotriose), EC 3.2.1.20
   H2O + Maltotriose → D-Glucose + Maltose  (cytosol)
   Genes: WP_093318486.1

16. Alpha-amylase (periplasm)
   1,4-alpha-D-glucan → Maltohexaose  (periplasm)
   Genes: WP_093317876.1

17. Arbutin 6-phosphate glucohydrolase, EC 3.2.1.86
   Arbutin 6-phosphate + H2O → D-Glucose 6-phosphate + Hydroquinone  (cytosol)
   Genes: WP_093318096.1 or WP_093318297.1 or WP_093318626.1

18. N-acetylmuramate 6-phosphate hydrolase, EC 4.2.1.126
   N-acetylmuramate 6-phosphate + H2O → N-Acetyl-D-glucosamine 6-phosphate + D-Lactate  (cytosol)
   Genes: WP_093320328.1

19. N-acetylglucosamine-6-phosphate deacetylase, EC 3.5.1.25
   N-Acetyl-D-glucosamine 6-phosphate + H2O → Acetate + D-Glucosamine 6-phosphate  (cytosol)
   Genes: WP_093317544.1

20. Glucosamine-6-phosphate deaminase, EC 3.5.99.6
   D-Glucosamine 6-phosphate + H2O → D-Fructose 6-phosphate + Ammonium  (cytosol)
   Genes: WP_093317545.1 or WP_093322094.1 or WP_093322222.1

21. D-fructose 6-phosphate phosphatase
   D-Fructose 6-phosphate + H2O → D-Fructose + Phosphate  (cytosol)
   Genes: WP_093316620.1

22. Hexokinase (D-fructose:ATP), EC 2.7.1.4
   ATP + D-Fructose → ADP + D-Fructose 6-phosphate + H+  (cytosol)
   Genes: WP_093317207.1

23. Mannose-6-phosphate isomerase, EC 5.3.1.8
   D-Mannose 6-phosphate ⇌ D-Fructose 6-phosphate  (cytosol)
   Genes: WP_093321737.1

24. N-acetylmannosamine 6-phosphate epimerase, EC 5.1.3.9
   N-Acetyl-D-mannosamine 6-phosphate ⇌ N-Acetyl-D-glucosamine 6-phosphate  (cytosol)
   Genes: WP_093318971.1

25. Allantoate amidohydrolase, EC 3.5.3.9
   Allantoate + 2 H+ + 2 H2O → CO2 + 2 Ammonium + (-)-Ureidoglycolate  (cytosol)

26. L-fucose isomerase, EC 5.3.1.3
   D Arabinose ⇌ D-Ribulose  (cytosol)
   Genes: WP_093318460.1

27. Arginine deiminase, EC 3.5.3.6
   L-Arginine + H2O → L-Citrulline + Ammonium  (cytosol)
   Genes: WP_093321140.1

28. L-ascorbate 6-phosphate lactonase, EC 3.1.1.-
   L-ascorbate-6-phosphate + H2O → 3-keto-L-gulonate-6-phosphate + H+  (cytosol)
   Genes: WP_093318557.1

29. 3-keto-L-gulonate 6-phosphate decarboxylase, EC 4.1.1.85
   3-keto-L-gulonate-6-phosphate + H+ → CO2 + L-Xylulose 5-phosphate  (cytosol)
   Genes: WP_093318564.1

30. L-xylulose 5-phosphate 3-epimerase, EC 5.1.3.22
   L-Xylulose 5-phosphate → L-Ribulose 5-phosphate  (cytosol)
   Genes: WP_093318543.1 or WP_093318553.1

31. L-ribulose-phosphate 4-epimerase, EC 5.1.3.4
   L-Ribulose 5-phosphate ⇌ D-Xylulose 5-phosphate  (cytosol)
   Genes: WP_093318543.1

32. 6-phospho-beta-glucosidase
   H2O + 6pgg c → D-Glucose 6-phosphate + D-Glucose  (cytosol)
   Genes: WP_093318096.1 or WP_093318297.1

33. 3,5-cyclic-nucleotide phosphodiesterase
   H2O + Cyclic diguanosine monophosphate → H+ + 5-Phosphoguanylyl(3->5)guanosine  (cytosol)
   Genes: WP_093316965.1 or WP_093318229.1

34. Diacetylchitobiose-6-phosphate hydrolase
   Diacetylchitobiose-6-phosphate + H2O → N-Acetyl-D-glucosamine + N-Acetyl-D-glucosamine 6-phosphate  (cytosol)

35. 2,4-dihydroxyhept-2-ene-1,7-dioic acid aldolase, EC 4.1.2.52
   2,4-Dihydroxyhept-2-enedioate → Pyruvate + Succinic semialdehyde  (cytosol)

36. Methylisocitrate lyase, EC 4.1.3.30
   Methylisocitrate ⇌ Pyruvate + Succinate  (cytosol)

37. D(-)-tartrate dehydratase, EC 4.2.1.81
   D-tartrate → H2O + Oxaloacetate  (cytosol)
   Genes: WP_093317598.1

38. 2-methylcitrate synthase, EC 2.3.3.5
   H2O + Oxaloacetate + Propanoyl-CoA → 2-Methylcitrate + CoA + H+  (cytosol)

39. 2-methylcitrate dehydratase, EC 4.2.1.79
   2-Methylcitrate → Cis-2-Methylaconitate + H2O  (cytosol)

40. 2-methylisocitrate dehydratase, EC 4.2.1.99
   Cis-2-Methylaconitate + H2O ⇌ Methylisocitrate  (cytosol)
   Genes: WP_093317948.1

41. Beta-fructofuranosidase, EC 3.2.1.26
   H2O + Sucrose 6-phosphate → D-Fructose + D-Glucose 6-phosphate  (cytosol)
   Genes: WP_093317210.1

42. Fructose-1-phosphate kinase, EC 2.7.1.56
   ATP + D-Fructose 1-phosphate → ADP + D-Fructose 1,6-bisphosphate + H+  (cytosol)
   Genes: WP_093317719.1

43. Glycerol-2-phosphate phosphatase, EC 3.1.3.19
   Glycerol 2-phosphate + H2O → Glycerol + Phosphate  (cytosol)
   Genes: WP_093318390.1

44. Glycerol dehydrogenase, EC 1.1.1.6
   Glycerol + NAD+ → Dihydroxyacetone + H+ + NADH  (cytosol)
   Genes: WP_093320525.1

45. Glycerol kinase, EC 2.7.1.30
   ATP + Glycerol → ADP + Glycerol 3-phosphate + H+  (cytosol)
   Genes: WP_093316524.1

46. Glycerol-3-phosphate dehydrogenase (NADP), EC 1.1.1.94
   Glycerol 3-phosphate + NADP+ ⇌ Dihydroxyacetone phosphate + H+ + NADPH  (cytosol)
   Genes: WP_093320302.1

47. Alkaline phosphatase, EC 3.1.3.2
   Dihydroxyacetone phosphate + H2O → Dihydroxyacetone + Phosphate  (cytosol)
   Genes: WP_093320073.1

48. Tagatose-bisphosphate aldolase, EC 4.1.2.40
   D-Tagatose 1,6-biphosphate ⇌ Dihydroxyacetone phosphate + Glyceraldehyde 3-phosphate  (cytosol)
   Genes: WP_093321889.1 and WP_093321893.1

49. Glycerol-3-phosphatase, EC 3.1.3.21
   Glycerol 3-phosphate + H2O → Glycerol + Phosphate  (cytosol)
   Genes: WP_093316620.1

50. Aldose-1-epimerase, EC 5.1.3.3
   Beta D-Galactose → D-Galactose  (periplasm)
   Genes: WP_093319472.1

51. Galactitol-1-phosphate dehydrogenase, EC 1.1.1.251, 1.1.1.
   Galactitol 1-phosphate + NAD+ ⇌ H+ + NADH + D-Tagatose 6-phosphate  (cytosol)
   Genes: WP_093321877.1

52. Phosphofructokinase, EC 2.7.1.56
   ATP + D-Tagatose 6-phosphate → ADP + H+ + D-Tagatose 1,6-biphosphate  (cytosol)
   Genes: WP_093317719.1 or WP_093320996.1

53. Gluconokinase, EC 2.7.1.12
   ATP + D-Gluconate → 6-Phospho-D-gluconate + ADP + H+  (cytosol)
   Genes: WP_093318415.1

54. Hydroxypyruvate isomerase, EC 5.3.1.22
   Hydroxypyruvate ⇌ 2-Hydroxy-3-oxopropanoate  (cytosol)
   Genes: WP_093319636.1

55. Tartronate semialdehyde reductase, EC 1.1.1.60
   2-Hydroxy-3-oxopropanoate + H+ + NADH ⇌ (R)-Glycerate + NAD+  (cytosol)
   Genes: WP_093319633.1

56. Hydroxypyruvate reductase (NADH), EC 1.1.1.81
   H+ + Hydroxypyruvate + NADH → (R)-Glycerate + NAD+  (cytosol)
   Genes: WP_093318632.1 or WP_093320323.1

57. Hydroxypyruvate reductase (NADPH), EC 1.1.1.81
   H+ + Hydroxypyruvate + NADPH → (R)-Glycerate + NADP+  (cytosol)
   Genes: WP_093318632.1

58. Lactaldehyde dehydrogenase, EC 1.2.1.22
   H2O + L-Lactaldehyde + NAD+ → 2 H+ + L-Lactate + NADH  (cytosol)
   Genes: WP_093316594.1

59. Malate decarboxylating oxidoreductase (decarboxylating), EC 1.1.1.83
   D-Malate + NAD+ → CO2 + NADH + Pyruvate  (cytosol)

60. Mannonate oxidoreductase, EC 1.1.1.57
   D-Mannonate + NAD+ ⇌ D-Fructuronate + H+ + NADH  (cytosol)
   Genes: WP_093322080.1

61. 2-O-alpha-mannosyl-6-phosphate-D-glycerate hydrolase, EC 3.2.1.170
   H2O + 2(alpha-D-Mannosyl-6-phosphate)-D-glycerate → (R)-Glycerate + D-Mannose 6-phosphate  (cytosol)
   Genes: WP_093316876.1

62. Mannose 6-phosphate phosphatase
   H2O + D-Mannose 6-phosphate → D-Mannose + Phosphate  (cytosol)
   Genes: WP_093316620.1

63. Hexokinase (D-mannose:ATP), EC 2.7.1.7
   ATP + D-Mannose → ADP + H+ + D-Mannose 6-phosphate  (cytosol)

64. Phosphomannomutase, EC 5.4.2.8
   D-Mannose 1-phosphate ⇌ D-Mannose 6-phosphate  (cytosol)
   Genes: WP_093318194.1

65. D-mannonate hydrolyase, EC 4.2.1.8
   D-Mannonate → 2-Dehydro-3-deoxy-D-gluconate + H2O  (cytosol)

66. 2-Oxobutanoate formate lyase, EC 2.3.1.54
   2-Oxobutanoate + CoA → Formate + Propanoyl-CoA  (cytosol)
   Genes: WP_093316956.1 or (WP_093316823.1 and WP_093316956.1)

67. Phosphate acetyltransferase, EC 2.3.1.8
   Phosphate + Propanoyl-CoA → CoA + Propanoyl phosphate  (cytosol)
   Genes: WP_093322243.1

68. Propionate kinase, EC 2.7.2.15
   ADP + Propanoyl phosphate ⇌ ATP + Propionate (n-C3:0)  (cytosol)

69. Acetate-CoA ligase (ADP-forming), EC 6.2.1.13
   ATP + CoA + Propionate (n-C3:0) → ADP + Phosphate + Propanoyl-CoA  (cytosol)
   Genes: WP_093316385.1

70. Phosphoglycolate phosphatase, EC 3.1.3.18
   2-Phosphoglycolate + H2O → Glycolate + Phosphate  (cytosol)
   Genes: WP_093316482.1 or WP_093320432.1

71. Phosphopentomutase, EC 5.4.2, 5.4.2.2, 5.4.2.7
   Alpha-D-Ribose 1-phosphate ⇌ Alpha-D-Ribose 5-phosphate  (cytosol)
   Genes: WP_093318016.1 or WP_093318194.1

72. Ribose 5-phosphate phosphatase
   H2O + Alpha-D-Ribose 5-phosphate → Phosphate + D-Ribose  (cytosol)
   Genes: WP_093316620.1

73. Ribokinase, EC 2.7.1.15
   ATP + D-Ribose → ADP + H+ + Alpha-D-Ribose 5-phosphate  (cytosol)
   Genes: WP_093318178.1

74. Phosphopentomutase 2 (deoxyribose), EC 5.4.2.7
   2-Deoxy-D-ribose 1-phosphate ⇌ 2-Deoxy-D-ribose 5-phosphate  (cytosol)
   Genes: WP_093318016.1

75. Deoxyribose-phosphate aldolase, EC 4.1.2.4
   2-Deoxy-D-ribose 5-phosphate → Acetaldehyde + Glyceraldehyde 3-phosphate  (cytosol)
   Genes: WP_093318706.1

76. Sucrose hydrolyzing enzyme, EC 3.2.1.48
   H2O + Sucrose → D-Fructose + D-Glucose  (cytosol)
   Genes: WP_093317210.1

77. Taurine dioxygenase, EC 1.14.11.17
   2-Oxoglutarate + O2 + Taurine → Aminoacetaldehyde + CO2 + H+ + Sulfite + Succinate  (cytosol)

78. Trehalose-6-phosphate hydrolase, EC 3.2.1.93
   H2O + Alpha,alpha'-Trehalose 6-phosphate → D-Glucose 6-phosphate + D-Glucose  (cytosol)
   Genes: WP_093318532.1

79. UDP-N-acetyl-D-galactosamine pyrophosphohydrolase (periplasm), EC 3.6.1.45
   H2O + UDP-N-acetyl-D-galactosamine → N-Acetyl-D-galactosamine 1-phosphate + 2 H+ + UMP  (periplasm)
   Genes: WP_093321408.1

80. UDP-N-acetyl-D-glucosamine pyrophosphohydrolase (periplasm), EC 3.6.1.45
   H2O + UDP-N-acetyl-D-glucosamine → N-Acetyl-D-glucosamine 1-phosphate + 2 H+ + UMP  (periplasm)
   Genes: WP_093321408.1

81. UDPglucose 4-epimerase, EC 5.1.3.2
   UDPglucose ⇌ UDPgalactose  (cytosol)
   Genes: WP_093318254.1 or WP_093322042.1

82. UDPgalactose pyrophosphohydrolase, EC 3.6.1.45
   H2O + UDPgalactose → Alpha-D-Galactose 1-phosphate + 2 H+ + UMP  (periplasm)
   Genes: WP_093321408.1

83. UDPglucose pyrophosphohydrolase, EC 3.6.1.9
   H2O + UDPglucose → D-Glucose 1-phosphate + 2 H+ + UMP  (periplasm)
   Genes: WP_093321408.1

84. UDP-D-glucuronate pyrophosphohydrolase (periplasm)
   H2O + UDP-D-glucuronate → D-Glucuronate 1-phosphate + 2 H+ + UMP  (periplasm)
   Genes: WP_093321408.1

85. Xylose isomerase, EC 5.3.1.5
   D-Xylose ⇌ D-Xylulose  (cytosol)

86. Xylulokinase, EC 2.7.1.17
   ATP + D-Xylulose → ADP + H+ + D-Xylulose 5-phosphate  (cytosol)
   Genes: WP_093319965.1 or WP_093322083.1

87. L-xylulokinase, EC 2.7.1.53
   ATP + L-Xylulose → ADP + H+ + L-Xylulose 5-phosphate  (cytosol)
   Genes: WP_093318548.1 or WP_093318576.1

Genes: WP_093318054.1, WP_093317876.1, WP_093318096.1, WP_093318297.1, WP_093318626.1, WP_093316385.1, WP_093320328.1, WP_093317544.1, WP_093320073.1, WP_093319152.1, WP_093318971.1, WP_093318460.1, WP_093321140.1, WP_093318557.1, WP_093316965.1, WP_093318229.1, WP_093318706.1, WP_093317598.1, WP_093316620.1, WP_093317210.1, WP_093317719.1, WP_093318390.1, WP_093320302.1, WP_093317545.1, WP_093322094.1, WP_093322222.1, WP_093319472.1, WP_093321877.1, WP_093320525.1, WP_093316524.1, WP_093318415.1, WP_093317207.1, WP_093319636.1, WP_093318632.1, WP_093320323.1, WP_093318564.1, WP_093316594.1, WP_093321737.1, WP_093322080.1, WP_093316876.1, WP_093317948.1, WP_093318486.1, WP_093319149.1, WP_093316956.1, WP_093316823.1, WP_093320996.1, WP_093316482.1, WP_093320432.1, WP_093318194.1, WP_093321446.1, WP_093318016.1, WP_093322243.1, WP_093318178.1, WP_093318543.1, WP_093321889.1, WP_093321893.1, WP_093318532.1, WP_093319633.1, WP_093321408.1, WP_093318254.1, WP_093322042.1, WP_093318553.1, WP_093319965.1, WP_093322083.1, WP_093318548.1, WP_093318576.1